One subsystem of Hypericibacter-adhaerens (paromita98/RECONSTRUCTION-OF-GENOME-SCALE-METABOLIC-MODEL), a genome-scale metabolic model of Hypericibacter adhaerens: 8 reactions and 1 gene.

- D-Glucose + ATP => H+ + ADP + D-glucose-6-phosphate in the cytosol. ATP:D-glucose 6-phosphotransferase (EC 2.7.1.1, 2.7.1.2), encoded by NZ_CP042582_1_3193276_3194184. KEGG R00299; MetaNetX MNXR100612.
- Glucose-1-phosphate <=> D-glucose-6-phosphate in the cytosol. alpha-D-Glucose 1-phosphate 1,6-phosphomutase (EC 5.4.2.2, 2.7.5.1), no gene assigned. KEGG R08639; MetaNetX MNXR102548.
- Ribose 1-phosphate <=> ribose-5-phosphate in the cytosol. D-Ribose 1,5-phosphomutase (EC 5.4.2.2, 2.7.5.1), no gene assigned. MetaNetX MNXR106810.
- ATP + beta-D-Glucose => H+ + ADP + beta-D-Glucose 6-phosphate in the cytosol. ATP:beta-D-glucose 6-phosphotransferase (EC 2.7.1.1, 2.7.1.2), encoded by NZ_CP042582_1_3193276_3194184. KEGG R01600; MetaNetX MNXR107081.
- Glucose-1-phosphate <=> beta-D-Glucose 6-phosphate in the cytosol. alpha-D-glucose 1,6-phosphomutase (EC 5.4.2.2, 2.7.5.1), no gene assigned.
- alpha-D-Hexose 1-phosphate <=> alpha-D-Hexose 6-phosphate in the cytosol. alpha-D-Hexose 1-phosphate 1,6-phosphomutase (EC 5.4.2.2, 2.7.5.1), no gene assigned. KEGG R03319; MetaNetX MNXR108091.
- Ribose 1-phosphate <=> alpha-D-Ribose 5-phosphate in the cytosol. D-Ribose 1,5-phosphomutase (EC 5.4.2.2, 2.7.5.1), no gene assigned.
- ATP + ALPHA-D-GLUCOSE => H+ + ADP + 6-O-phosphonato-alpha-D-glucopyranose in the cytosol. ATP:alpha-D-glucose 6-phosphotransferase (EC 2.7.1.1, 2.7.1.2), encoded by NZ_CP042582_1_3193276_3194184.

Subsystem: GDP-glucose biosynthesis